Organism: Panicum hallii
Source: MapMan bin assignment (PLAZA 5.0)

Genes assigned to this bin (1):
- Pahal.3G461800

MapMan bin: Cytoskeleton organisation > actin and tubulin folding > Prefoldin co-chaperone complex > component PFD3
Identifier: 20.3.2.3
Parent bin: Cytoskeleton organisation > actin and tubulin folding > Prefoldin co-chaperone complex
